Organism: Marchantia polymorpha
Source: MpolymorphaCyc enzyme list, placed on PMN pathways by enzyme name (computationally predicted pathway/genome database)

Reactions in order:
1. glycerone phosphate + NAD(P)H + H+ => sn-glycerol 3-phosphate + NAD(P)+ (EC 1.1.1.94)
   no enzyme is linked to this step in the database
2. an acyl-CoA + sn-glycerol 3-phosphate => a 2-lysophosphatidate + coenzyme A (EC 2.3.1.15)
   enzyme: acyl-CoA:sn-glycerol-3-phosphate 1-O-acyltransferase, encoded by Mapoly0045s0098, Mapoly0074s0011, Mapoly0046s0032, Mapoly0044s0096, Mapoly0156s0003, Mapoly0005s0123, Mapoly0113s0056
3. an acyl-CoA + a 2-lysophosphatidate => a phosphatidate + coenzyme A (EC 2.3.1.51)
   enzyme: acyl-CoA:1-acyl-sn-glycerol-3-phosphate 2-O-acyltransferase, encoded by Mapoly0022s0149, Mapoly0027s0024, Mapoly0168s0025, Mapoly0037s0009
4. CTP + a phosphatidate + H+ => a CDP-diacylglycerol + diphosphate (EC 2.7.7.41)
   enzyme: CTP:phosphatidate cytidyltransferase, encoded by Mapoly0019s0171, Mapoly0037s0028, Mapoly0041s0077
5. a CDP-diacylglycerol + sn-glycerol 3-phosphate => CMP + a phosphatidylglycerophosphate + H+ (EC 2.7.8.5)
   enzyme: phosphatidylglycerophosphate synthase, encoded by Mapoly0167s0008, Mapoly0114s0019
6. a phosphatidylglycerophosphate + H2O => a phosphatidylglycerol + phosphate (EC 3.1.3.27)
   enzyme: phosphatidylglycerophosphatase, encoded by Mapoly0095s0041

Genes (17): Mapoly0045s0098, Mapoly0074s0011, Mapoly0046s0032, Mapoly0044s0096, Mapoly0156s0003, Mapoly0005s0123, Mapoly0113s0056, Mapoly0022s0149, Mapoly0027s0024, Mapoly0168s0025, Mapoly0037s0009, Mapoly0019s0171, Mapoly0037s0028, Mapoly0041s0077, Mapoly0167s0008, Mapoly0114s0019, Mapoly0095s0041

The pathway described above is: phosphatidylglycerol biosynthesis II (non-plastidic)

Identifier: PWY4FS-8
Pathway class: Phosphatidylglycerol Biosynthesis
Sub-pathways: CDP-diacylglycerol biosynthesis I
Evidence in the reference record: computational

Summary (from the reference record of this pathway):
The biosynthesis of phosphatidylglycerol occurs at three subcellular locations, chloroplast, mitochondrion and ER. The chloroplastidic pathway (phosphatidylglycerol biosynthesis I (plastidic)) utilizes acyl-ACP as the acyl-donor [PMID 16774646], whereas the non-chloroplastidic pathway (depicted here) uses acyl-CoA as the acyl-donor.
